Pathway: mRNA surveillance pathway - Babesia microti
KEGG pathway bmic03015
Organism: Babesia microti (Eukaryotes > Protists > Alveolates > Apicomplexans)
Projected from a reference pathway through KEGG orthologs, so not all of it need apply to this organism.
Class: Genetic Information Processing > Translation

[Interactions and regulation (reference wiring, genes placed by orthology)]
  BMR1_02g01435 [NCBP1] binds BMR1_03g00605 [NCBP2].
  The complex of BMR1_01G01505 [CPSF3] + BMR1_01G02535 [CPSF2] binds the complex of BMR1_03g01477 [PFS2] + BmR1_04g09050 [WDR82] + BMR1_03g02255 [MPE1] + BMR1_03g02260 [PPP1C].
  BmR1_04g05120 [MSI] binds BMR1_03g00720 [PABPC].
  BMR1_02g03725 [ERF3] binds BMR1_03g00720 [PABPC].

[Genes]
  BMR1_02g01435: hypothetical protein [K12882]
  BMR1_03g00605: nuclear cap-binding protein subunit 2 [K12883]
  BmR1_04g05410: RNA-binding protein 8A [K12876]
  BMR1_03g02435: protein mago nashi [K12877]
  BMR1_03g03695: EIF4A3, FAL1, ATP-dependent RNA helicase [K13025; EC 5.6.2.7]
  BMR1_01G02105: THO complex subunit 4-A [K12881]
  BMR1_03g04551: DEAD/DEAH box helicase [K18655; EC 5.6.2.7]
  BMR1_03g04810: ATP-dependent RNA helicase UAP56/SUB2 [K12812; EC 5.6.2.7]
  BMR1_02g01650: conserved Plasmodium protein, unknown function [K14294]
  BmR1_04g09300: PWI domain-containing protein C825.05c [K13171]
  BMR1_03g03100: mRNA (guanine-N7-)-methyltransferase [K00565; EC 2.1.1.56]
  BMR1_02g03605: polyadenylate-binding protein 2 [K14396]
  BmR1_04g06288: Nucleotide hydrolase [K14397]
  BMR1_03g04515: poly(A) polymerase [K14376; EC 2.7.7.19]
  BmR1_04g09080: polyribonucleotide 5'-hydroxyl-kinase [K14399; EC 2.7.1.78]
  BMR1_01G02535: Cleavage and polyadenylation specificity factor subunit 2 [K14402]
  BMR1_01G01505: cleavage and polyadenylation specificity factor subunit 3 [K14403; EC 3.1.27.-]
  BMR1_03g02255: conserved Plasmodium protein, unknown function [K15541]
  BMR1_03g01477: pre-mRNA 3' end processing protein WDR33 [K15542]
  BmR1_04g09050: WD repeat-containing protein 82 [K14962]
  BMR1_03g02260: protein phosphatase 1, catalytic subunit [K06269; EC 3.1.3.16]
  BMR1_03g00515: Cleavage stimulation factor subunit 1 [K14406]
  BMR1_01G01005: mRNA processing protein, putative [K14407]
  BMR1_02g00150: conserved Plasmodium protein, unknown function [K14408]
  BmR1_04g05120: RNA-binding protein Musashi [K14411]
  BMR1_03g00720: polyadenylate-binding protein [K13126]
  BmR1_04g08050: peptide chain release factor eRF subunit 1 [K03265]
  BMR1_02g03725: G1 to S phase transition protein [K03267]
  BMR1_03g00265: protein phosphatase 2 (formerly 2A), catalytic subunit [K04382; EC 3.1.3.16]
  BMR1_02g02875: protein phosphatase 2 (formerly 2A), regulatory subunit A [K03456]
  BmR1_04g09845: protein phosphatase 2 (formerly 2A), regulatory subunit B' [K11584]
  BMR1_03g02310: Protein pelota homolog [K06965]
